Glutamate metabolism in Streptomyces specialis type strain GW41 1564
Subsystem of EMBL GEMs Streptomyces specialis type strain GW41 1564, a genome-scale metabolic model of Streptomyces specialis type strain GW41 1564. It holds 3 reactions and 4 genes.
The model file names no subsystems; reactions are grouped by the subsystem or pathway that their identifiers have in BiGG, VMH, KEGG or MetaCyc, so a group may be only a fragment of its pathway.

1. Glutamine synthetase (GLNS), EC 6.3.1.2
   ATP + L-Glutamate + Ammonium -> ADP + L-Glutamine + H+ + Phosphate  (cytosol)
   Genes: WP_059008934.1

2. Glutamate synthase (NADPH) (GLUSy), EC 1.4.1.13
   2-Oxoglutarate + L-Glutamine + H+ + NADPH -> 2 L-Glutamate + NADP+  (cytosol)
   Genes: WP_059009214.1 and WP_059009216.1

3. Glutamate dehydrogenase  NAD (GLUDxi), EC 1.4.1.4
   L-Glutamate + H2O + NAD+ -> 2-Oxoglutarate + H+ + NADH + Ammonium  (cytosol)
   Genes: WP_059006808.1